Oleoresin monoterpene volatiles biosynthesis

Organism: Humulus lupulus var. lupulus
Source: Plant Reactome R-HLP-1119593; GO: monoterpene biosynthetic process (GO:0043693)

Inferred computationally, by protein orthology, from the curated rice pathway; names of forms and residue numbers follow that pathway's proteins.

Part of: Secondary metabolism

Steps:

(1) (-)-(4S)-limonene synthase
GPP -> (-)-limonene + PPi
Compartment: plastid stroma
Catalysed by: Homologues of exostosin family protein (LOC_OS01G01780.1), (4S)-limonene synthase activity (EC 4.2.3.16)
Where:
  GPP = geranyl diphosphate
  (-)-limonene = (4S)-limonene
  Homologues of exostosin family protein (LOC_OS01G01780.1) = any of HUMLU_pri_000697F.g27.t1, HUMLU_pri_001522F.g8.t1, HUMLU_pri_001098F.g31.t1, HUMLU_pri_005819F.g5.t1, HUMLU_pri_001522F.g24.t1, HUMLU_pri_000752F.g24.t1, HUMLU_pri_001098F.g32.t1, HUMLU_pri_000697F.g18.t1

Members (8): HUMLU_pri_000697F.g18.t1, HUMLU_pri_000697F.g27.t1, HUMLU_pri_000752F.g24.t1, HUMLU_pri_001098F.g31.t1, HUMLU_pri_001098F.g32.t1, HUMLU_pri_001522F.g24.t1, HUMLU_pri_001522F.g8.t1, HUMLU_pri_005819F.g5.t1